Riboflavin biosynthesis in Noviherbaspirillum cavernae

Class: Cofactor biosynthesis. Proteins placed by automatic annotation (unreviewed entries).

Sub-pathway: 2-hydroxy-3-oxobutyl phosphate from D-ribulose 5-phosphate
Step 1 of 1: 3,4-dihydroxy-2-butanone-4-phosphate synthase (EC 4.1.99.12). Genes: ribB (D3870_11745, A0A418X2D4)
  D-ribulose 5-phosphate = (2S)-2-hydroxy-3-oxobutyl phosphate + formate + H(+) [RHEA:18457]

Sub-pathway: 5-amino-6-(D-ribitylamino)uracil from GTP
Step 1 of 4: GTP cyclohydrolase II (EC 3.5.4.25). Genes: ribA (D3870_08765, A0A418X0S2)
  GTP + 4 H2O = 2,5-diamino-6-hydroxy-4-(5-phosphoribosylamino)-pyrimidine + formate + 2 phosphate + 3 H(+) [RHEA:23704]
Step 2 of 4: diaminohydroxyphosphoribosylaminopyrimidine deaminase (EC 3.5.4.26); 5-amino-6-(5-phosphoribosylamino)uracil reductase (EC 1.1.1.193). Genes: ribD (D3870_11755, A0A418X2D3)
  2,5-diamino-6-hydroxy-4-(5-phosphoribosylamino)-pyrimidine + H2O + H(+) = 5-amino-6-(5-phospho-D-ribosylamino)uracil + NH4(+) [RHEA:21868]
  5-amino-6-(5-phospho-D-ribitylamino)uracil + NADP(+) = 5-amino-6-(5-phospho-D-ribosylamino)uracil + NADPH + H(+) [RHEA:17845]

Sub-pathway: riboflavin from 2-hydroxy-3-oxobutyl phosphate and 5-amino-6-(D-ribitylamino)uracil
Step 1 of 2: 6,7-dimethyl-8-ribityllumazine synthase (EC 2.5.1.78). Genes: ribH (D3870_10805, A0A418X1W4), ribH (D3870_11740, A0A418X2B7)
  (2S)-2-hydroxy-3-oxobutyl phosphate + 5-amino-6-(D-ribitylamino)uracil = 6,7-dimethyl-8-(1-D-ribityl)lumazine + phosphate + 2 H2O + H(+) [RHEA:26152]
